TCA cycle in Kibdelosporangium phytohabitans KLBMP1111

Genome GCF_001302585.1 (Actinomycetota); 13 of 16 orthologous groups present.

- GltA, Citrate synthase (COG0372; EC 2.3.3.16): AOZ06_RS03285 (WP_054288045.1, 379 aa), AOZ06_RS03400 (WP_054288066.1, 438 aa), AOZ06_RS22785 (WP_054291262.1, 402 aa), AOZ06_RS22790 (WP_054291263.1, 374 aa)
- AcnA, Aconitase A (COG1048; EC 4.2.1.3): AOZ06_RS20080 (WP_054296769.1, 938 aa)
- Icd, Isocitrate dehydrogenase (COG0538; EC 1.1.1.42): AOZ06_RS48900 (WP_054295626.1, 404 aa)
- LeuB, Isocitrate dehydrogenase (COG0473; EC 1.1.1.42): AOZ06_RS30330 (WP_054292525.1, 360 aa), AOZ06_RS34070 (WP_054293138.1, 351 aa), AOZ06_RS45315 (WP_054295016.1, 347 aa)
- SucA, 2-oxoglutarate dehydrogenase complex, dehydrogenase (E1) component (COG0567; EC 1.2.4.2): AOZ06_RS47725 (WP_054295426.1, 1247 aa)
- SucD, Succinyl-CoA synthetase, alpha subunit (COG0074; EC 6.2.1.5): AOZ06_RS33725 (WP_054293085.1, 297 aa), AOZ06_RS49105 (WP_054295660.1, 295 aa)
- SucC, Succinyl-CoA synthetase, beta subunit (COG0045; EC 6.2.1.5): AOZ06_RS33730 (WP_054293086.1, 373 aa), AOZ06_RS49110 (WP_054297480.1, 392 aa)
- SdhA, Succinate dehydrogenase, flavoprotein subunit (COG1053; EC 1.3.5.1): AOZ06_RS14010 (WP_054289790.1, 632 aa), AOZ06_RS35875 (WP_236951852.1, 513 aa), AOZ06_RS40630 (WP_054294229.1, 420 aa), AOZ06_RS42835 (WP_054294593.1, 535 aa), AOZ06_RS42840 (WP_054297343.1, 557 aa), AOZ06_RS45650 (WP_054295071.1, 639 aa), AOZ06_RS47560 (WP_054295400.1, 557 aa), AOZ06_RS48820 (WP_054295614.1, 584 aa)
- SdhB/FrdB, Succinate dehydrogenase, Fe-S protein subunit (COG0479; EC 1.3.5.1): AOZ06_RS14015 (WP_054289791.1, 253 aa), AOZ06_RS45655 (WP_083472371.1, 251 aa), AOZ06_RS48825 (WP_054295615.1, 259 aa)
- TtdA, Fumarate hydratase class I, N-terminal domain (COG1951; EC 4.2.1.2): AOZ06_RS14515 (WP_054289878.1, 552 aa)
- FumA, Fumarate hydratase class I, C-terminal domain (COG1838; EC 4.2.1.2): AOZ06_RS14515 (WP_054289878.1, 552 aa)
- FumC, Fumarase hydratase, class II (COG0114; EC 4.2.1.2): AOZ06_RS06390 (WP_054288573.1, 466 aa)
- Mdh, Malate dehydrogenase (COG0039; EC 1.1.1.37): AOZ06_RS48955 (WP_054295637.1, 329 aa)
Not found in this genome: AcnB (COG1049), IcdM (COG2838), AllD (COG2055)
